# Penicillin and cephalosporin biosynthesis - Nordella sp. HKS 07
KEGG pathway noh00311
Organism: Nordella sp. HKS 07 (Prokaryotes > Bacteria > Alphaproteobacteria > Nordella)
Derived from the reference map by orthology, which does not show that the pathway is active here.
Class: Metabolism > Biosynthesis of other secondary metabolites

Reactions
* Penicillin => 6-Aminopenicillanate. Penicillin + H2O <=> Carboxylate + 6-Aminopenicillanate (R02170, EC 3.5.1.11). Catalysed by penicillin G amidase: G5V57_21435.

Other genes on the map
* G5V57_20135: 6-aminopenicillanic acid acyl-transferase [K19200]
